L-cysteine biosynthesis in Syncephalis pseudoplumigaleata

Class: Amino-acid biosynthesis. Proteins placed by automatic annotation (unreviewed entries).

Sub-pathway: L-cysteine from L-homocysteine and L-serine
Step 1 of 2: cystathionine beta-synthase (EC 4.2.1.22). Genes: SYNPS1DRAFT_32665 (A0A4P9Z2E2)
  L-homocysteine + L-serine = L,L-cystathionine + H2O [RHEA:10112]
